Organism: Medioppia subpectinata. Proteins placed by automatic annotation (unreviewed entries).

Sub-pathway: UDP-alpha-D-glucuronate from UDP-alpha-D-glucose
Step 1 of 1: UDP-glucose 6-dehydrogenase (EC 1.1.1.22). Genes: OSB1V03_LOCUS4547 (A0A7R9PX83)
  UDP-alpha-D-glucose + 2 NAD(+) + H2O = UDP-alpha-D-glucuronate + 2 NADH + 3 H(+) [RHEA:23596]

Pathway: UDP-alpha-D-glucuronate biosynthesis (nucleotide-sugar biosynthesis) in Medioppia subpectinata.
